Protein homeostasis > protein repair > protein-L-isoaspartate methyltransferase
Sorghum bicolor, MapMan bin assignment (PLAZA 5.0)

Identifier: 19.5.1
Parent bin: Protein homeostasis > protein repair

Genes assigned to this bin (2):
- LOC8058729 (protein-L-isoaspartate O-methyltransferase)
- Sobic.007G171950
